RNA biosynthesis > RNA polymerase II-dependent transcription > transcription co-activation > SAGA complex > DUB histone deubiquitinating module > component UBP22
Acer truncatum, MapMan bin assignment (PLAZA 5.0)

Identifier: 15.3.4.3.2.2
Parent bin: RNA biosynthesis > RNA polymerase II-dependent transcription > transcription co-activation > SAGA complex > DUB histone deubiquitinating module

Genes assigned to this bin (2):
- Atru.chr7.1979
- Atru.chr7.2547
